C5-Branched dibasic acid metabolism - Streptomyces broussonetiae
KEGG pathway sbro00660
Organism: Streptomyces broussonetiae (Prokaryotes > Bacteria > Actinomycetota > Streptomyces)
Genes are placed on KEGG's reference pathway by orthology. The organism may not use every step.
Only part of this genome's gene assignments is listed here.
Class: Metabolism > Carbohydrate metabolism

[Isoleucine biosynthesis, pyruvate => 2-oxobutanoate (module M00535, partly present)]
Step 1: Pyruvate => (R)-2-Methylmalate. Reaction R07399.
Step 2: (R)-2-Methylmalate <=> 2-Methylmaleate. (R)-2-Methylmalate <=> 2-Methylmaleate + H2O (R03896, EC 4.2.1.35). Catalysed by 3-isopropylmalate/(R)-2-methylmalate dehydratase large subunit: leuC (GQF42_30535); 3-isopropylmalate/(R)-2-methylmalate dehydratase small subunit: leuD (GQF42_30540).
Step 3: 2-Methylmaleate <=> D-erythro-3-Methylmalate. 2-Methylmaleate + H2O <=> D-erythro-3-Methylmalate (R03898, EC 4.2.1.35). Catalysed by 3-isopropylmalate/(R)-2-methylmalate dehydratase large subunit: leuC; 3-isopropylmalate/(R)-2-methylmalate dehydratase small subunit: leuD.
Step 4: D-erythro-3-Methylmalate <=> 2-Oxobutanoate. 2-Oxobutanoate + CO2 + NADH + H+ <=> D-erythro-3-Methylmalate + NAD+ (R00994, EC 1.1.1.85). Catalysed by 3-isopropylmalate dehydrogenase: GQF42_30340.

[Further reactions]
* Pyruvate => Parapyruvate. Parapyruvate <=> 2 Pyruvate (R00008, EC 4.1.3.17). Catalysed by 4-hydroxy-4-methyl-2-oxoglutarate aldolase: GQF42_21375.
* Pyruvate => (S)-2-Acetolactate. (S)-2-Acetolactate + CO2 <=> 2 Pyruvate (R00226, EC 2.2.1.6). Catalysed by acetolactate synthase I/II/III large subunit: GQF42_17520, GQF42_30265, GQF42_34050; acetolactate synthase I/III small subunit: ilvN (GQF42_30270).
* L-threo-3-Methylaspartate <=> L-Glutamate (R00262, EC 5.4.99.1). Catalysed by methylaspartate mutase sigma subunit: GQF42_08740.
* Itaconate <=> Itaconyl-CoA. ATP + Itaconate + CoA <=> ADP + Orthophosphate + Itaconyl-CoA (R02404, EC 6.2.1.5). Catalysed by succinyl-CoA synthetase alpha subunit: sucD (GQF42_26630); succinyl-CoA synthetase beta subunit: sucC (GQF42_26625).
* Itaconyl-CoA <=> Itaconate. Succinyl-CoA + Itaconate <=> Succinate + Itaconyl-CoA (R02407, EC 2.8.3.-). Catalysed by itaconate CoA-transferase: GQF42_11320.
* (S)-2-Methylmalate <=> (3S)-Citramalyl-CoA. Succinyl-CoA + (S)-2-Methylmalate <=> Succinate + (3S)-Citramalyl-CoA (R03154, EC 2.8.3.22). Catalysed by itaconate CoA-transferase: GQF42_11320.
